A KEGG organism pathway
Organism: Pseudoalteromonas tunicata (Prokaryotes > Bacteria > other Gammaproteobacteria > Pseudoalteromonas)
The steps and any description are KEGG's general ones. This genome's genes are matched to them by orthology.

[Reaction sequence 1 (genes listed for only part of it)]
(1) UDP-N-acetyl-alpha-D-glucosamine => UDP-3-O-(3-hydroxytetradecanoyl)-N-acetylglucosamine. (3R)-3-Hydroxytetradecanoyl-[acyl-carrier protein] + UDP-N-acetyl-alpha-D-glucosamine <=> Acyl-carrier protein + UDP-3-O-(3-hydroxytetradecanoyl)-N-acetylglucosamine (R04567, EC 2.3.1.129). Catalysed by UDP-N-acetylglucosamine acyltransferase: lpxA (PTUN_a2969).
(2) UDP-3-O-(3-hydroxytetradecanoyl)-N-acetylglucosamine => UDP-3-O-(3-hydroxytetradecanoyl)-D-glucosamine. UDP-3-O-(3-hydroxytetradecanoyl)-N-acetylglucosamine + H2O <=> UDP-3-O-(3-hydroxytetradecanoyl)-D-glucosamine + Acetate (R04587, EC 3.5.1.108). Catalysed by UDP-3-O-[3-hydroxymyristoyl] N-acetylglucosamine deacetylase: lpxC (PTUN_a0578).
(3) UDP-3-O-(3-hydroxytetradecanoyl)-D-glucosamine => UDP-2,3-bis(3-hydroxytetradecanoyl)glucosamine. UDP-3-O-(3-hydroxytetradecanoyl)-D-glucosamine + (3R)-3-Hydroxytetradecanoyl-[acyl-carrier protein] <=> UDP-2,3-bis(3-hydroxytetradecanoyl)glucosamine + Acyl-carrier protein (R04550, EC 2.3.1.191). Catalysed by UDP-3-O-[3-hydroxymyristoyl] glucosamine N-acyltransferase: lpxD (PTUN_a2971).
(4) UDP-2,3-bis(3-hydroxytetradecanoyl)glucosamine => Lipid X. UDP-2,3-bis(3-hydroxytetradecanoyl)glucosamine + H2O <=> UMP + Lipid X (R04549, EC 3.6.1.54). Catalysed by UDP-2,3-diacylglucosamine hydrolase: lpxH (PTUN_a1317).
(5) UDP-2,3-bis(3-hydroxytetradecanoyl)glucosamine + Lipid X => Lipid A disaccharide. UDP-2,3-bis(3-hydroxytetradecanoyl)glucosamine + Lipid X <=> UDP + Lipid A disaccharide (R04606, EC 2.4.1.182). Catalysed by lipid-A-disaccharide synthase: lpxB (PTUN_a2968).
(6) Lipid A disaccharide => 2,3,2'3'-Tetrakis(3-hydroxytetradecanoyl)-D-glucosaminyl-1,6-beta-D-glucosamine 1,4'-bisphosphate. ATP + Lipid A disaccharide <=> ADP + 2,3,2'3'-Tetrakis(3-hydroxytetradecanoyl)-D-glucosaminyl-1,6-beta-D-glucosamine 1,4'-bisphosphate (R04657, EC 2.7.1.130). Catalysed by tetraacyldisaccharide 4'-kinase: lpxK (PTUN_a1990).
(7) 2,3,2'3'-Tetrakis(3-hydroxytetradecanoyl)-D-glucosaminyl-1,6-beta-D-glucosamine 1,4'-bisphosphate => 3-Deoxy-D-manno-octulosonyl-lipid IV(A). 2,3,2'3'-Tetrakis(3-hydroxytetradecanoyl)-D-glucosaminyl-1,6-beta-D-glucosamine 1,4'-bisphosphate + CMP-3-deoxy-D-manno-octulosonate <=> 3-Deoxy-D-manno-octulosonyl-lipid IV(A) + CMP (R04658, EC 2.4.99.12). Catalysed by 3-deoxy-D-manno-octulosonic-acid transferase: kdtA (PTUN_a3549).
(8) 3-Deoxy-D-manno-octulosonyl-lipid IV(A) => KDO2-lipid IVA. 3-Deoxy-D-manno-octulosonyl-lipid IV(A) + CMP-3-deoxy-D-manno-octulosonate <=> KDO2-lipid IVA + CMP (R05074, EC 2.4.99.13). Catalysed by 3-deoxy-D-manno-octulosonic-acid transferase: kdtA.
(9) KDO2-lipid IVA => Lauroyl-KDO2-lipid IV(A). Dodecanoyl-[acyl-carrier protein] + KDO2-lipid IVA <=> Lauroyl-KDO2-lipid IV(A) + Acyl-carrier protein (R05146, EC 2.3.1.241). Catalysed by Kdo2-lipid IVA lauroyltransferase/acyltransferase: htrB (PTUN_a0905).
(10) Lauroyl-KDO2-lipid IV(A) => KDO2-lipid A. Reaction R05075. No gene is listed for this step.

[Further reactions]
  1-Dephospho-KDO2-lipid A => 1-PEtN-KDO2-lipid A. Phosphatidylethanolamine + 1-Dephospho-KDO2-lipid A <=> Diacylglycerol + 1-PEtN-KDO2-lipid A (R12202, EC 2.7.8.43). Catalysed by lipid A ethanolaminephosphotransferase: eptA (PTUN_b0637), eptA (PTUN_b0497).
  3-Deoxy-D-manno-octulosonyl-lipid IV(A) => 4-O-Phospho-alpha-Kdo-(2->6)-lipid IVA. 3-Deoxy-D-manno-octulosonyl-lipid IV(A) + ATP <=> 4-O-Phospho-alpha-Kdo-(2->6)-lipid IVA + ADP (R09767, EC 2.7.1.166). Catalysed by 3-deoxy-D-manno-octulosonic acid kinase: kdkA (PTUN_a3545).
  KDO2-lipid A => KDO2-lipid A 1-(2-aminoethyl diphosphate). Phosphatidylethanolamine + KDO2-lipid A <=> Diacylglycerol + KDO2-lipid A 1-(2-aminoethyl diphosphate) (R11555, EC 2.7.8.43). Catalysed by lipid A ethanolaminephosphotransferase: eptA.
  KDO2-lipid A 1-(2-aminoethyl diphosphate) => KDO2-lipid A 1,4'-bis(2-aminoethyl diphosphate). Phosphatidylethanolamine + KDO2-lipid A 1-(2-aminoethyl diphosphate) <=> Diacylglycerol + KDO2-lipid A 1,4'-bis(2-aminoethyl diphosphate) (R11557, EC 2.7.8.43). Catalysed by lipid A ethanolaminephosphotransferase: eptA.
  D-Arabinose 5-phosphate => 3-Deoxy-D-manno-octulosonate 8-phosphate. 3-Deoxy-D-manno-octulosonate 8-phosphate + Orthophosphate <=> Phosphoenolpyruvate + D-Arabinose 5-phosphate + H2O (R03254, EC 2.5.1.55). Catalysed by 2-dehydro-3-deoxyphosphooctonate aldolase (KDO 8-P synthase): kdsA (PTUN_a1495).
  3-Deoxy-D-manno-octulosonate 8-phosphate => 3-Deoxy-D-manno-octulosonate. 3-Deoxy-D-manno-octulosonate 8-phosphate + H2O <=> 3-Deoxy-D-manno-octulosonate + Orthophosphate (R03350, EC 3.1.3.45). Catalysed by 3-deoxy-D-manno-octulosonate 8-phosphate phosphatase (KDO 8-P phosphatase): kdsC (PTUN_a3910).
  3-Deoxy-D-manno-octulosonate => CMP-3-deoxy-D-manno-octulosonate. CTP + 3-Deoxy-D-manno-octulosonate <=> Diphosphate + CMP-3-deoxy-D-manno-octulosonate (R03351, EC 2.7.7.38). Catalysed by 3-deoxy-manno-octulosonate cytidylyltransferase (CMP-KDO synthetase): kdsB (PTUN_a1992).
  Sedoheptulose 7-phosphate <=> D-glycero-beta-D-manno-Heptose 7-phosphate (R05645, EC 5.3.1.28). Catalysed by D-sedoheptulose 7-phosphate isomerase: gmhA (PTUN_a3547).
  D-glycero-beta-D-manno-Heptose 7-phosphate => D-glycero-beta-D-manno-Heptose 1,7-bisphosphate. ATP + D-glycero-beta-D-manno-Heptose 7-phosphate <=> ADP + D-glycero-beta-D-manno-Heptose 1,7-bisphosphate (R05646, EC 2.7.1.167). Catalysed by D-beta-D-heptose 7-phosphate kinase / D-beta-D-heptose 1-phosphate adenosyltransferase: gmhC (PTUN_a3546).
  D-glycero-beta-D-manno-Heptose 1,7-bisphosphate => D-glycero-beta-D-manno-Heptose 1-phosphate. D-glycero-beta-D-manno-Heptose 1,7-bisphosphate + H2O <=> D-glycero-beta-D-manno-Heptose 1-phosphate + Orthophosphate (R05647, EC 3.1.3.82). Catalysed by D-glycero-D-manno-heptose 1,7-bisphosphate phosphatase: gmhB (PTUN_a3543).
  D-glycero-beta-D-manno-Heptose 1-phosphate => ADP-D-glycero-beta-D-manno-heptose. ATP + D-glycero-beta-D-manno-Heptose 1-phosphate <=> Diphosphate + ADP-D-glycero-beta-D-manno-heptose (R05644, EC 2.7.7.70). Catalysed by D-beta-D-heptose 7-phosphate kinase / D-beta-D-heptose 1-phosphate adenosyltransferase: gmhC.
  Sedoheptulose 7-phosphate <=> D-glycero-alpha-D-manno-Heptose 7-phosphate (R09769, EC 5.3.1.28). Catalysed by D-sedoheptulose 7-phosphate isomerase: gmhA.
  D-glycero-alpha-D-manno-Heptose 1,7-bisphosphate => D-glycero-alpha-D-manno-Heptose 1-phosphate. D-glycero-alpha-D-manno-Heptose 1,7-bisphosphate + H2O <=> D-glycero-alpha-D-manno-Heptose 1-phosphate + Orthophosphate (R09771, EC 3.1.3.83). Catalysed by D-glycero-D-manno-heptose 1,7-bisphosphate phosphatase: gmhB.
  Octadecanoyl-[acyl-carrier protein] + H. pylori KDO2-lipid IVA <=> Stearoyl-KDO2-lipid IVA + Acyl-carrier protein (R12193, EC 2.3.1.-). Catalysed by Kdo2-lipid IVA lauroyltransferase/acyltransferase: htrB.
  D-Arabinose 5-phosphate <=> D-Ribulose 5-phosphate (R01530, EC 5.3.1.13). Catalysed by arabinose-5-phosphate isomerase: PTUN_a3909.
  3-Deoxy-D-manno-octulosonyl-lipid IV(A) + CMP-3-deoxy-D-manno-octulosonate <=> Di[3-deoxy-D-manno-octulosonyl]-lipid IV(A) + CMP (R06285, EC 2.4.99.13). Catalysed by 3-deoxy-D-manno-octulosonic-acid transferase: kdtA.

The pathway described above: Lipopolysaccharide biosynthesis - Pseudoalteromonas tunicata
KEGG pathway ptu00540
Class: Metabolism > Glycan biosynthesis and metabolism
